MapMan bin: Lipid metabolism > phytosterol biosynthesis > phytosterol C4-demethylation complex > methylsterol monooxygenase component SMO1
Species: Tarenaya hassleriana
Database: MapMan bin assignment (PLAZA 5.0)
Identifier: 5.5.2.1
Parent bin: Lipid metabolism > phytosterol biosynthesis > phytosterol C4-demethylation complex

Genes assigned to this bin (2):
- THA.LOC104813000
- THA.LOC104813925
